Protein biosynthesis > organelle machinery > plastidial ribosome > large ribosomal subunit proteome > component psRPL4
Eragrostis curvula, MapMan bin assignment (PLAZA 5.0)

Identifier: 17.7.2.1.4
Parent bin: Protein biosynthesis > organelle machinery > plastidial ribosome > large ribosomal subunit proteome

Genes assigned to this bin (1):
- EJB05_07235
